MapMan bin: Protein translocation > nucleus > nucleocytoplasmic transport > cargo receptor activities > transport karyopherin (PLANTKAP)
Species: Ananas comosus
Database: MapMan bin assignment (PLAZA 5.0)
Identifier: 23.5.1.2.16
Parent bin: Protein translocation > nucleus > nucleocytoplasmic transport > cargo receptor activities

Genes assigned to this bin (1):
- Aco013665
